Coenzyme metabolism > lipoic acid biosynthesis > lipoate synthase
Setaria italica, MapMan bin assignment (PLAZA 5.0)

Identifier: 7.15.1
Parent bin: Coenzyme metabolism > lipoic acid biosynthesis

Genes assigned to this bin (1):
- Seita.7G121200
